L-arginine biosynthesis in Streptomyces actuosus

Class: Amino-acid biosynthesis. Proteins placed by automatic annotation (unreviewed entries).

Sub-pathway: N(2)-acetyl-L-ornithine from L-glutamate
Step 1 of 4: amino-acid N-acetyltransferase (EC 2.3.1.1); glutamate N-acetyltransferase (EC 2.3.1.35). Genes: argJ (DMT42_06900, A0A2U9NXL6)
  L-glutamate + acetyl-CoA = N-acetyl-L-glutamate + CoA + H(+) [RHEA:24292]
  N(2)-acetyl-L-ornithine + L-glutamate = N-acetyl-L-glutamate + L-ornithine [RHEA:15349]
Step 2 of 4: acetylglutamate kinase (EC 2.7.2.8). Genes: argB (DMT42_06895, A0A2U9NXL3)
  N-acetyl-L-glutamate + ATP = N-acetyl-L-glutamyl 5-phosphate + ADP [RHEA:14629]
Step 3 of 4: N-acetyl-gamma-glutamyl-phosphate reductase (EC 1.2.1.38). Genes: argC (DMT42_06905, A0A2U9NYE1)
  N-acetyl-L-glutamate 5-semialdehyde + phosphate + NADP(+) = N-acetyl-L-glutamyl 5-phosphate + NADPH + H(+) [RHEA:21588]
Step 4 of 4: acetylornithine transaminase (EC 2.6.1.11). Genes: argD (DMT42_06890, A0A2U9NYG6)
  N(2)-acetyl-L-ornithine + 2-oxoglutarate = N-acetyl-L-glutamate 5-semialdehyde + L-glutamate [RHEA:18049]

Sub-pathway: carbamoyl phosphate from bicarbonate
Step 1 of 1: carbamoyl-phosphate synthase (glutamine-hydrolyzing) (EC 6.3.5.5). Genes: carA (DMT42_06335, A0A2U9NXB2)
  hydrogencarbonate + L-glutamine + 2 ATP + H2O = carbamoyl phosphate + L-glutamate + 2 ADP + phosphate + 2 H(+) [RHEA:18633]
  L-glutamine + H2O = L-glutamate + NH4(+) [RHEA:15889]
Step 1 of 1: carbamoyl-phosphate synthase (glutamine-hydrolyzing) (EC 6.3.5.5); carbamoyl-phosphate synthase (ammonia) (EC 6.3.4.16). Genes: carB (DMT42_06330, A0A2U9NY43)
  hydrogencarbonate + L-glutamine + 2 ATP + H2O = carbamoyl phosphate + L-glutamate + 2 ADP + phosphate + 2 H(+) [RHEA:18633]
  hydrogencarbonate + NH4(+) + 2 ATP = carbamoyl phosphate + 2 ADP + phosphate + 2 H(+) [RHEA:18029]

Sub-pathway: L-arginine from L-ornithine and carbamoyl phosphate
Step 2 of 3: argininosuccinate synthase (EC 6.3.4.5). Genes: argG (DMT42_24550, A0A2U9P825)
  L-citrulline + L-aspartate + ATP = 2-(N(omega)-L-arginino)succinate + AMP + diphosphate + H(+) [RHEA:10932]
Step 3 of 3: argininosuccinate lyase (EC 4.3.2.1). Genes: argH (DMT42_06830, A0A2U9NXK3)
  2-(N(omega)-L-arginino)succinate = fumarate + L-arginine [RHEA:24020]

Not placed at a step:
Other members. Genes: argR (DMT42_06885, A0A2U9NXP4)
